Organism: Solanum tuberosum
Source: MapMan bin assignment (PLAZA 5.0)

Genes assigned to this bin (2):
- LOC102589156 (beta-hexosaminidase 2)
- LOC102599076 (beta-hexosaminidase 3)

MapMan bin: Protein modification > glycosylation > N-linked glycosylation > paucimannosidic N-glycan formation > beta-N-acetylhexosaminidase (HEXO)
Identifier: 18.1.1.7.1
Parent bin: Protein modification > glycosylation > N-linked glycosylation > paucimannosidic N-glycan formation
